Organism: Digitaria exilis

Inferred computationally, by protein orthology, from the curated rice pathway; names of forms and residue numbers follow that pathway's proteins.

Steps, following the curated links (steps without a link are placed after those that make their inputs):

(1) Branched-chain amino acid aminotransferase
2OG + L-Val -> KIV + L-Glu
Location: cytosol
Enzyme or catalyst: branched-chain-amino-acid transaminase, branched-chain-amino-acid:2-oxoglutarate transaminase activity (EC 2.6.1.42)
Where:
  2OG = 2-oxoglutarate(2-)
  L-Val = L-valine zwitterion
  KIV = 3-methyl-2-oxobutanoate
  L-Glu = L-glutamate(1-)
  branched-chain-amino-acid transaminase = any of Homologues of aminotransferase domain containing protein (LOC_OS05G48450.1), Homologues of aminotransferase domain containing protein (LOC_OS04G47190.1), Homologues of aminotransferase domain containing protein (LOC_OS03G01600.1)
  Homologues of aminotransferase domain containing protein (LOC_OS05G48450.1) = any of Dexi9B01G0028440, Dexi9A01G0029560
  Homologues of aminotransferase domain containing protein (LOC_OS04G47190.1) = any of Dexi7B01G0016070, Dexi7A01G0015290
  Homologues of aminotransferase domain containing protein (LOC_OS03G01600.1) = any of Dexi9B01G0049150, Dexi9A01G0049620
Follows, from another pathway: dihydroxy-acid dehydratase
Next: step 2

(2) 3-methyl-2-oxobutanoate hydroxymethyltransferase
5,10-methylene-THF + KIV + H2O -> 2-dehydropantoate + THF
Location: cytosol
Enzyme or catalyst: Homologues of 3-methyl-2-oxobutanoate hydroxymethyltransferase (LOC_OS01G12570.1), 3-methyl-2-oxobutanoate hydroxymethyltransferase activity (EC 2.1.2.11)
Where:
  5,10-methylene-THF = (6R)-5,10-methylenetetrahydrofolic acid
  2-dehydropantoate = 2-dehydropantoic acid
  THF = (6S)-5,6,7,8-tetrahydrofolate(2-)
  Homologues of 3-methyl-2-oxobutanoate hydroxymethyltransferase (LOC_OS01G12570.1) = any of Dexi5A01G0001300, Dexi5B01G0001150

(3) Pantoate--beta-alanine ligase
L-pantoate + b-Ala + ATP -> PanK + PPi + AMP
Location: cytosol
Enzyme or catalyst: Homologues of pantoate--beta-alanine ligase (LOC_OS03G63490.1), pantoate-beta-alanine ligase activity (EC 6.3.2.1)
Where:
  L-pantoate = (R)-pantoate
  b-Ala = beta-alanine zwitterion
  PanK = (R)-pantothenate
  Homologues of pantoate--beta-alanine ligase (LOC_OS03G63490.1) = any of Dexi9A01G0000880, Dexi9B01G0000800
Leads on, in another pathway, to: Pantothenate kinase

Members (10): Dexi5A01G0001300, Dexi5B01G0001150, Dexi7A01G0015290, Dexi7B01G0016070, Dexi9A01G0000880, Dexi9A01G0029560, Dexi9A01G0049620, Dexi9B01G0000800, Dexi9B01G0028440, Dexi9B01G0049150

Name of the pathway: Pantothenate biosynthesis II
Plant Reactome R-DEX-1119544; GO: pantothenate biosynthetic process (GO:0015940)

Part of: Cofactor biosyntheses